# Sphfalx0040s0035 targets

Organism: Sphagnum fallax
Source: PlantRegMap
Method: promoter scan with the factor's binding motif, no further support

Genes with the motif in their promoter (327):
Sphfalx0000s0016 Sphfalx0000s0129 Sphfalx0000s0298 Sphfalx0000s0438 Sphfalx0000s0543 Sphfalx0000s0559 Sphfalx0000s0565 Sphfalx0000s0574 Sphfalx0000s0723 Sphfalx0000s0743 Sphfalx0001s0083 Sphfalx0001s0232 Sphfalx0001s0244 Sphfalx0001s0341 Sphfalx0001s0370 Sphfalx0002s0001 Sphfalx0002s0067 Sphfalx0002s0099 Sphfalx0002s0102 Sphfalx0002s0179 Sphfalx0002s0228 Sphfalx0002s0240 Sphfalx0002s0347 Sphfalx0002s0348 Sphfalx0002s0391
Sphfalx0002s0399 Sphfalx0003s0002 Sphfalx0003s0018 Sphfalx0003s0164 Sphfalx0003s0303 Sphfalx0003s0331 Sphfalx0003s0341 Sphfalx0003s0369 Sphfalx0003s0375 Sphfalx0004s0005 Sphfalx0004s0010 Sphfalx0004s0110 Sphfalx0004s0116 Sphfalx0004s0128 Sphfalx0004s0331 Sphfalx0005s0166 Sphfalx0005s0226 Sphfalx0005s0227 Sphfalx0005s0238 Sphfalx0006s0183 Sphfalx0006s0200 Sphfalx0006s0331 Sphfalx0007s0015 Sphfalx0007s0016 Sphfalx0007s0080
Sphfalx0007s0108 Sphfalx0007s0169 Sphfalx0007s0271 Sphfalx0008s0011 Sphfalx0008s0012 Sphfalx0008s0107 Sphfalx0008s0116 Sphfalx0008s0181 Sphfalx0008s0197 Sphfalx0009s0003 Sphfalx0009s0026 Sphfalx0009s0045 Sphfalx0009s0236 Sphfalx0010s0057 Sphfalx0010s0083 Sphfalx0010s0085 Sphfalx0010s0086 Sphfalx0011s0025 Sphfalx0011s0066 Sphfalx0011s0107 Sphfalx0011s0108 Sphfalx0011s0114 Sphfalx0011s0150 Sphfalx0012s0001 Sphfalx0012s0019
Sphfalx0012s0096 Sphfalx0012s0133 Sphfalx0012s0238 Sphfalx0014s0200 Sphfalx0014s0206 Sphfalx0015s0113 Sphfalx0015s0228 Sphfalx0016s0037 Sphfalx0016s0041 Sphfalx0016s0165 Sphfalx0016s0192 Sphfalx0017s0073 Sphfalx0017s0149 Sphfalx0018s0060 Sphfalx0018s0135 Sphfalx0018s0198 Sphfalx0018s0239 Sphfalx0018s0251 Sphfalx0020s0024 Sphfalx0020s0176 Sphfalx0020s0185 Sphfalx0020s0227 Sphfalx0021s0019 Sphfalx0023s0023 Sphfalx0023s0027
Sphfalx0023s0071 Sphfalx0024s0033 Sphfalx0025s0058 Sphfalx0025s0062 Sphfalx0025s0099 Sphfalx0025s0120 Sphfalx0025s0127 Sphfalx0025s0139 Sphfalx0026s0135 Sphfalx0027s0073 Sphfalx0027s0194 Sphfalx0029s0089 Sphfalx0029s0177 Sphfalx0029s0194 Sphfalx0030s0035 Sphfalx0031s0036 Sphfalx0031s0110 Sphfalx0031s0112 Sphfalx0031s0152 Sphfalx0032s0032 Sphfalx0032s0047 Sphfalx0033s0082 Sphfalx0033s0173 Sphfalx0035s0020 Sphfalx0036s0035
Sphfalx0036s0113 Sphfalx0037s0090 Sphfalx0037s0117 Sphfalx0038s0006 Sphfalx0038s0100 Sphfalx0039s0012 Sphfalx0039s0098 Sphfalx0039s0122 Sphfalx0040s0020 Sphfalx0040s0198 Sphfalx0041s0006 Sphfalx0041s0025 Sphfalx0042s0075 Sphfalx0044s0061 Sphfalx0044s0064 Sphfalx0044s0093 Sphfalx0045s0043 Sphfalx0045s0058 Sphfalx0046s0030 Sphfalx0046s0040 Sphfalx0048s0031 Sphfalx0049s0051 Sphfalx0049s0106 Sphfalx0052s0066 Sphfalx0053s0112
Sphfalx0053s0136 Sphfalx0054s0040 Sphfalx0055s0060 Sphfalx0056s0047 Sphfalx0057s0041 Sphfalx0058s0029 Sphfalx0058s0061 Sphfalx0059s0006 Sphfalx0059s0022 Sphfalx0059s0032 Sphfalx0059s0105 Sphfalx0060s0031 Sphfalx0061s0007 Sphfalx0061s0038 Sphfalx0061s0098 Sphfalx0062s0076 Sphfalx0062s0102 Sphfalx0062s0124 Sphfalx0063s0015 Sphfalx0063s0064 Sphfalx0070s0069 Sphfalx0071s0030 Sphfalx0071s0066 Sphfalx0071s0088 Sphfalx0074s0034
Sphfalx0074s0035 Sphfalx0074s0094 Sphfalx0076s0076 Sphfalx0076s0081 Sphfalx0077s0004 Sphfalx0077s0010 Sphfalx0079s0007 Sphfalx0079s0059 Sphfalx0079s0101 Sphfalx0080s0027 Sphfalx0080s0046 Sphfalx0080s0085 Sphfalx0080s0100 Sphfalx0081s0039 Sphfalx0081s0086 Sphfalx0081s0093 Sphfalx0082s0032 Sphfalx0082s0056 Sphfalx0086s0010 Sphfalx0086s0058 Sphfalx0088s0051 Sphfalx0089s0004 Sphfalx0089s0020 Sphfalx0089s0027 Sphfalx0090s0021
Sphfalx0090s0106 Sphfalx0091s0072 Sphfalx0092s0027 Sphfalx0092s0048 Sphfalx0094s0018 Sphfalx0096s0027 Sphfalx0096s0041 Sphfalx0096s0076 Sphfalx0097s0095 Sphfalx0098s0003 Sphfalx0098s0077 Sphfalx0100s0024 Sphfalx0100s0051 Sphfalx0101s0027 Sphfalx0101s0042 Sphfalx0102s0084 Sphfalx0103s0052 Sphfalx0103s0057 Sphfalx0105s0006 Sphfalx0105s0026 Sphfalx0108s0003 Sphfalx0110s0009 Sphfalx0110s0070 Sphfalx0111s0050 Sphfalx0112s0009
Sphfalx0112s0060 Sphfalx0115s0037 Sphfalx0117s0014 Sphfalx0119s0011 Sphfalx0119s0030 Sphfalx0120s0001 Sphfalx0120s0002 Sphfalx0122s0029 Sphfalx0123s0027 Sphfalx0125s0012 Sphfalx0126s0019 Sphfalx0126s0024 Sphfalx0127s0035 Sphfalx0132s0005 Sphfalx0133s0040 Sphfalx0133s0054 Sphfalx0135s0053 Sphfalx0137s0015 Sphfalx0137s0028 Sphfalx0138s0021 Sphfalx0139s0068 Sphfalx0141s0007 Sphfalx0143s0040 Sphfalx0144s0018 Sphfalx0144s0044
Sphfalx0149s0005 Sphfalx0151s0017 Sphfalx0151s0022 Sphfalx0152s0005 Sphfalx0154s0005 Sphfalx0154s0015 Sphfalx0156s0014 Sphfalx0156s0022 Sphfalx0158s0010 Sphfalx0158s0025 Sphfalx0160s0022 Sphfalx0160s0025 Sphfalx0161s0012 Sphfalx0161s0019 Sphfalx0162s0001 Sphfalx0162s0055 Sphfalx0163s0041 Sphfalx0170s0011 Sphfalx0170s0028 Sphfalx0172s0016 Sphfalx0173s0033 Sphfalx0173s0046 Sphfalx0174s0023 Sphfalx0175s0040 Sphfalx0176s0034
Sphfalx0176s0045 Sphfalx0180s0016 Sphfalx0184s0008 Sphfalx0185s0007 Sphfalx0185s0022 Sphfalx0186s0016 Sphfalx0187s0039 Sphfalx0190s0002 Sphfalx0191s0001 Sphfalx0196s0003 Sphfalx0199s0020 Sphfalx0200s0019 Sphfalx0202s0020 Sphfalx0206s0034 Sphfalx0215s0023 Sphfalx0218s0013 Sphfalx0221s0024 Sphfalx0227s0004 Sphfalx0230s0006 Sphfalx0236s0014 Sphfalx0240s0005 Sphfalx0241s0020 Sphfalx0246s0017 Sphfalx0247s0014 Sphfalx0250s0010
Sphfalx0250s0016 Sphfalx0254s0019 Sphfalx0257s0025 Sphfalx0258s0004 Sphfalx0260s0002 Sphfalx0264s0008 Sphfalx0266s0003 Sphfalx0266s0021 Sphfalx0274s0014 Sphfalx0279s0004 Sphfalx0281s0006 Sphfalx0303s0004 Sphfalx0306s0011 Sphfalx0309s0011 Sphfalx0328s0002 Sphfalx0329s0010 Sphfalx0361s0009 Sphfalx0372s0003 Sphfalx0378s0004 Sphfalx0382s0002 Sphfalx0392s0004 Sphfalx0416s0003 Sphfalx0419s0001 Sphfalx0464s0002 Sphfalx0552s0001
Sphfalx0589s0001 Sphfalx0612s0001
